Organism: Alkalibacterium gilvum. Proteins placed by automatic annotation (unreviewed entries).

Sub-pathway: AMP from ADP
Step 1 of 1: adenylate kinase (EC 2.7.4.3). Genes: adk (SAMN04488113_13513, A0A1H6UNZ2)
  AMP + ATP = 2 ADP [RHEA:12973]

Sub-pathway: AMP from adenine
Step 1 of 1: adenine phosphoribosyltransferase (EC 2.4.2.7). Genes: apt (SAMN04488113_10196, A0A1H6RC54)
  AMP + diphosphate = 5-phospho-alpha-D-ribose 1-diphosphate + adenine [RHEA:16609]

Pathway: AMP biosynthesis via salvage pathway (purine metabolism) in Alkalibacterium gilvum.
